Organism: Methyloligella halotolerans. Proteins placed by automatic annotation (unreviewed entries).

Member: thymidylate synthase (EC 2.1.1.45). Genes: thyA (A7A08_00822, A0A1E2S3A8)
  dUMP + (6R)-5,10-methylene-5,6,7,8-tetrahydrofolate = 7,8-dihydrofolate + dTMP [RHEA:12104]

Pathway: dTTP biosynthesis (pyrimidine metabolism) in Methyloligella halotolerans.
